# Solute transport > carrier-mediated transport > APC superfamily > AAAP family > amino acid transporter (AAP)

Organism: Populus trichocarpa
Source: MapMan bin assignment (PLAZA 5.0)

Genes assigned to this bin (19):
LOC18096040, LOC18096200, LOC18099598, LOC18100930, LOC18103552, LOC18103554, LOC18103557, LOC18104311, LOC18104312, LOC7462287, LOC7466449, LOC7466875, LOC7467865, LOC7469170, LOC7471703, LOC7472125, LOC7472622, LOC7478756, Potri.002G080066

Identifier: 24.2.3.4.1
Parent bin: Solute transport > carrier-mediated transport > APC superfamily > AAAP family
